pentose phosphate pathway

Organism: Solanum pennellii
Source: SpennelliiCyc enzyme list, placed on PMN pathways by enzyme name (computationally predicted pathway/genome database)

Reactions in order:
[pentose phosphate pathway (oxidative branch) I]
1. D-glucopyranose 6-phosphate + NADP+ => 6-phospho D-glucono-1,5-lactone + NADPH + H+ (EC 1.1.1.49; GLU6PDEHYDROG-RXN)
   enzyme: NADP+-dependent glucose-6-phosphate dehydrogenase, encoded by Sopen01g044420, Sopen07g024070, Sopen02g038470, Sopen05g011980
2. 6-phospho D-glucono-1,5-lactone + H2O => H+ + D-gluconate 6-phosphate (EC 3.1.1.31; 6PGLUCONOLACT-RXN)
   enzyme: 6-phosphogluconolactonase, encoded by Sopen07g034450, Sopen03g022340, Sopen01g005860, Sopen05g006900, Sopen06g018270
3. D-gluconate 6-phosphate + NADP+ => D-ribulose 5-phosphate + CO2 + NADPH (EC 1.1.1.44; RXN-9952)
   enzyme: 6-phosphogluconate dehydrogenase, decarboxylating, encoded by Sopen12g028630, Sopen04g001170, Sopen05g006030
[pentose phosphate pathway (non-oxidative branch)]
4. D-ribulose 5-phosphate <=> D-xylulose 5-phosphate (EC 5.1.3.1; RIBULP3EPIM-RXN)
   enzyme: ribulose-phosphate 3-epimerase, encoded by Sopen03g034800, Sopen05g003220
5. D-ribulose 5-phosphate <=> D-ribose 5-phosphate (EC 5.3.1.6; RIB5PISOM-RXN)
   enzyme: ribose-5-phosphate isomerase, encoded by Sopen02g018750, Sopen09g022880, Sopen04g017870, Sopen05g004200, Sopen01g041130, Sopen01g041400
6. D-ribose 5-phosphate + D-xylulose 5-phosphate <=> D-sedoheptulose 7-phosphate + D-glyceraldehyde 3-phosphate (EC 2.2.1.1; 1TRANSKETO-RXN)
   enzyme: transketolase, encoded by Sopen10g007500, Sopen01g014140, Sopen05g029440
   follows step 4
7. D-sedoheptulose 7-phosphate + D-glyceraldehyde 3-phosphate <=> β-D-fructofuranose 6-phosphate + D-erythrose 4-phosphate (EC 2.2.1.2; TRANSALDOL-RXN)
   enzyme: transaldolase, encoded by Sopen08g027530, Sopen11g017140
8. D-erythrose 4-phosphate + D-xylulose 5-phosphate <=> β-D-fructofuranose 6-phosphate + D-glyceraldehyde 3-phosphate (EC 2.2.1.1; 2TRANSKETO-RXN)
   enzyme: transketolase, encoded by Sopen10g007500, Sopen01g014140, Sopen05g029440

Genes (25): Sopen01g044420, Sopen07g024070, Sopen02g038470, Sopen05g011980, Sopen07g034450, Sopen03g022340, Sopen01g005860, Sopen05g006900, Sopen06g018270, Sopen12g028630, Sopen04g001170, Sopen05g006030, Sopen03g034800, Sopen05g003220, Sopen02g018750, Sopen09g022880, Sopen04g017870, Sopen05g004200, Sopen01g041130, Sopen01g041400, Sopen10g007500, Sopen01g014140, Sopen05g029440, Sopen08g027530, Sopen11g017140

Identifier: PENTOSE-P-PWY
Synonyms: pentose shunt; hexose monophosphate shunt; phosphogluconate pathway; superpathway of oxidative and non-oxidative branches of pentose phosphate pathway
Pathway class: Pentose Phosphate Pathways
Sub-pathways: pentose phosphate pathway (non-oxidative branch); pentose phosphate pathway (oxidative branch) I
Evidence in the reference record: computational

Summary (from the reference record of this pathway):
General Information: The pentose phosphate pathway is an alternative way of oxidizing glucose. This oxidation is coupled with NADPH synthesis. The pathway has two primary reaction sequences: the pentose phosphate pathway (oxidative branch) I and the pentose phosphate pathway (non-oxidative branch). In the former, β-D-glucose 6-phosphate is oxidized to D-ribulose 5-phosphate; this step is the source of reducing equivalents for biosynthesis reactions in the shape of NADPH. The subsequent non-oxidative portion represents a series of transaldolase and transketolase reactions, in which D-ribulose 5-phosphate is converted into β-D-fructofuranose 6-phosphate and D-glyceraldehyde 3-phosphate. As a result this pathway is a source of reducing power and is also important for the conversion of hexoses to pentoses. This pathway is usually understood to be cytosolic. However, it was shown in spinach that the complete set of pentose phosphate pathway enzymes could be found in the chloroplasts of leaf cells, whereas only enzymes covering the first two steps of the pathway could be found in the cytosol [PMID 12228497].
